RNA polymerase - Ensifer sp. PDNC004
KEGG pathway enp03020
Organism: Ensifer sp. PDNC004 (Prokaryotes > Bacteria > Alphaproteobacteria > Ensifer)
Projected from a reference pathway through KEGG orthologs, so not all of it need apply to this organism.
Class: Genetic Information Processing > Transcription

[Genes]
* rpoB (JVX98_15125): DNA-directed RNA polymerase subunit beta [K03043; EC 2.7.7.6]
* rpoC (JVX98_15120): DNA-directed RNA polymerase subunit beta' [K03046; EC 2.7.7.6]
* JVX98_14965: DNA-directed RNA polymerase subunit alpha [K03040; EC 2.7.7.6]
* JVX98_16630: DNA-directed RNA polymerase subunit omega [K03060; EC 2.7.7.6]
